L-isoleucine biosynthesis in Corynebacterium timonense

Class: Amino-acid biosynthesis. Proteins placed by automatic annotation (unreviewed entries).

Sub-pathway: 2-oxobutanoate from L-threonine
Step 1 of 1: threonine ammonia-lyase (EC 4.3.1.19). Genes: ilvA (SAMN04488539_0583, A0A1H1MR42)
  L-threonine = 2-oxobutanoate + NH4(+) [RHEA:22108]

Sub-pathway: L-isoleucine from 2-oxobutanoate
Step 1 of 4: acetolactate synthase (EC 2.2.1.6). Genes: SAMN04488539_1136 (A0A1H1PYX4), SAMN04488539_1135 (A0A1H1Q034), SAMN04488539_1386 (A0A1H1R139)
  2 pyruvate + H(+) = (2S)-2-acetolactate + CO2 [RHEA:25249]
Step 2 of 4: ketol-acid reductoisomerase (NADP(+)) (EC 1.1.1.86); ketol-acid reductoisomerase [NAD(P)(+)] (EC 1.1.1.383). Genes: ilvC (SAMN04488539_1134, A0A1H1PZX7)
  (2R)-2,3-dihydroxy-3-methylbutanoate + NADP(+) = (2S)-2-acetolactate + NADPH + H(+) [RHEA:22068]
  (2R,3R)-2,3-dihydroxy-3-methylpentanoate + NADP(+) = (S)-2-ethyl-2-hydroxy-3-oxobutanoate + NADPH + H(+) [RHEA:13493]
Step 3 of 4: dihydroxy-acid dehydratase (EC 4.2.1.9). Genes: ilvD (SAMN04488539_1139, A0A1H1PZW5)
  (2R)-2,3-dihydroxy-3-methylbutanoate = 3-methyl-2-oxobutanoate + H2O [RHEA:24809]
  (2R,3R)-2,3-dihydroxy-3-methylpentanoate = (S)-3-methyl-2-oxopentanoate + H2O [RHEA:27694]
Step 4 of 4: branched-chain-amino-acid transaminase (EC 2.6.1.42). Genes: SAMN04488539_0522 (A0A1H1MGC3)
  L-valine + 2-oxoglutarate = 3-methyl-2-oxobutanoate + L-glutamate [RHEA:24813]
  L-isoleucine + 2-oxoglutarate = (S)-3-methyl-2-oxopentanoate + L-glutamate [RHEA:24801]
  L-leucine + 2-oxoglutarate = 4-methyl-2-oxopentanoate + L-glutamate [RHEA:18321]
